Ubiquinone biosynthesis in Devosia chinhatensis

Class: Cofactor biosynthesis. Proteins placed by automatic annotation (unreviewed entries).

Member: 4-hydroxybenzoate polyprenyltransferase (EC 2.5.1.39). Genes: ubiA (VE26_01425, A0A0F5FIP2)
  all-trans-octaprenyl diphosphate + 4-hydroxybenzoate = 4-hydroxy-3-(all-trans-octaprenyl)benzoate + diphosphate [RHEA:27782]
Member: 2-methoxy-6-polyprenyl-1,4-benzoquinol methylase (EC 2.1.1.201); demethylmenaquinone methyltransferase (EC 2.1.1.163). Genes: ubiE (VE26_15430, A0A0F5FIF6)
  a 2-methoxy-6-(all-trans-polyprenyl)benzene-1,4-diol + S-adenosyl-L-methionine = a 5-methoxy-2-methyl-3-(all-trans-polyprenyl)benzene-1,4-diol + S-adenosyl-L-homocysteine + H(+) [RHEA:28286]
  a 2-demethylmenaquinol + S-adenosyl-L-methionine = a menaquinol + S-adenosyl-L-homocysteine + H(+) [RHEA:42640]
Member: 3-demethylubiquinol 3-O-methyltransferase (EC 2.1.1.64); 2-polyprenyl-6-hydroxyphenol methylase (EC 2.1.1.222). Genes: ubiG (VE26_12685, A0A0F5FFF1)
  a 3-demethylubiquinol + S-adenosyl-L-methionine = a ubiquinol + S-adenosyl-L-homocysteine + H(+) [RHEA:44380]
  a 3-(all-trans-polyprenyl)benzene-1,2-diol + S-adenosyl-L-methionine = a 2-methoxy-6-(all-trans-polyprenyl)phenol + S-adenosyl-L-homocysteine + H(+) [RHEA:31411]
Other members. Genes: VE26_15425 (A0A0F5FGK2), VE26_15285 (A0A0F5FHA0), VE26_07440 (A0A0F5FLG8)
